# Cysteine and methionine metabolism - Paracoccus aerodenitrificans
KEGG pathway paez00270
Organism: Paracoccus aerodenitrificans (Prokaryotes > Bacteria > Alphaproteobacteria > Paracoccus)
Derived from the reference map by orthology, which does not show that the pathway is active here.
Class: Metabolism > Amino acid metabolism

Cysteine and methionine are sulfur-containing amino acids. Cysteine is synthesized from serine through different pathways in different organism groups. In bacteria and plants, cysteine is converted from serine (via acetylserine) by transfer of hydrogen sulfide. In animals, methionine-derived homocysteine is used as sulfur source and its condensation product with serine (cystathionine) is converted to cysteine. Cysteine is metabolized to pyruvate in multiple routes. Methionine is an essential amino acid, which animals cannot synthesize. In bacteria and plants, methionine is synthesized from aspartate. S-Adenosylmethionine (SAM), synthesized from methionine and ATP, is a methyl group donor in many important transfer reactions including DNA methylation for regulation of gene expression. SAM may also be used to regenerate methionine in the methionine salvage pathway.

Methionine biosynthesis, aspartate => homoserine => methionine (module M00017, partly present):
Step 1: L-Aspartate => 4-Phospho-L-aspartate. ATP + L-Aspartate <=> ADP + 4-Phospho-L-aspartate (R00480, EC 2.7.2.4). Catalysed by aspartate kinase: PAE61_06525, PAE61_14300.
Step 2: 4-Phospho-L-aspartate => L-Aspartate 4-semialdehyde. L-Aspartate 4-semialdehyde + Orthophosphate + NADP+ <=> 4-Phospho-L-aspartate + NADPH + H+ (R02291, EC 1.2.1.11). Catalysed by aspartate-semialdehyde dehydrogenase: asd (PAE61_15425), PAE61_17280.
Step 3: L-Aspartate 4-semialdehyde <=> L-Homoserine. L-Homoserine + NAD+ <=> L-Aspartate 4-semialdehyde + NADH + H+ (R01773, EC 1.1.1.3). Catalysed by homoserine dehydrogenase: PAE61_11915. Alternatively: L-Homoserine + NADP+ <=> L-Aspartate 4-semialdehyde + NADPH + H+ (R01775, EC 1.1.1.3). Catalysed by homoserine dehydrogenase: PAE61_11915.
Step 4: L-Homoserine <=> O-Succinyl-L-homoserine. Succinyl-CoA + L-Homoserine <=> CoA + O-Succinyl-L-homoserine (R01777, EC 2.3.1.46). Catalysed by homoserine O-succinyltransferase/O-acetyltransferase: metA (PAE61_13405).
Step 5: O-Succinyl-L-homoserine => L-Cystathionine. Reaction R03260. No gene is listed for this step.
Step 6: From the product of step 3: L-Homoserine => O-Phospho-L-homoserine. Reaction R01771. No gene is listed for this step.
Step 7: O-Phospho-L-homoserine => L-Cystathionine. Reaction R13363. No gene is listed for this step.
Step 8: L-Cystathionine => L-Homocysteine. L-Cystathionine + H2O <=> L-Homocysteine + Ammonia + Pyruvate (R01286, EC 4.4.1.13). Catalysed by cysteine-S-conjugate beta-lyase: PAE61_02460.
Step 9: L-Homocysteine => L-Methionine. 5-Methyltetrahydrofolate + L-Homocysteine <=> Tetrahydrofolate + L-Methionine (R00946, EC 2.1.1.13). Catalysed by 5-methyltetrahydrofolate--homocysteine methyltransferase: metH (PAE61_13245). Alternatively: 5-Methyltetrahydropteroyltri-L-glutamate + L-Homocysteine <=> Tetrahydropteroyltri-L-glutamate + L-Methionine (R04405, EC 2.1.1.14). Catalysed by 5-methyltetrahydropteroyltriglutamate--homocysteine methyltransferase: metE (PAE61_08540).

Methionine degradation (module M00035, partly present):
Step 1: L-Methionine => S-Adenosyl-L-methionine. Orthophosphate + Diphosphate + S-Adenosyl-L-methionine <=> ATP + L-Methionine + H2O (R00177, EC 2.5.1.6). Catalysed by S-adenosylmethionine synthetase: metK (PAE61_16150).
Step 2: S-Adenosyl-L-methionine => S-Adenosyl-L-homocysteine. S-Adenosyl-L-methionine + DNA cytosine <=> S-Adenosyl-L-homocysteine + 5-Methylcytosine in DNA (R04858, EC 2.1.1.37). Catalysed by DNA (cytosine-5)-methyltransferase 1: dcm (PAE61_10125).
Step 3: S-Adenosyl-L-homocysteine => L-Homocysteine. S-Adenosyl-L-homocysteine + H2O <=> Adenosine + L-Homocysteine (R00192, EC 3.13.2.1). Catalysed by adenosylhomocysteinase: ahcY (PAE61_16155).
Step 4: L-Serine + L-Homocysteine => L-Cystathionine. Reaction R01290. No gene is listed for this step.

Further reactions:
  5'-Methylthioadenosine => 5-Methylthio-D-ribose. 5'-Methylthioadenosine + H2O <=> Adenine + 5-Methylthio-D-ribose (R01401, EC 3.2.2.9). Catalysed by adenosylhomocysteine nucleosidase: PAE61_13285.
  5'-Methylthioadenosine => S-Methyl-5-thio-D-ribose 1-phosphate. 5'-Methylthioadenosine + Orthophosphate <=> Adenine + S-Methyl-5-thio-D-ribose 1-phosphate (R01402, EC 2.4.2.28). Catalysed by purine-nucleoside/S-methyl-5'-thioadenosine phosphorylase / adenosine deaminase: pgeF (PAE61_03250).
  4-Methylthio-2-oxobutanoic acid => L-Methionine. 4-Methylthio-2-oxobutanoic acid + L-Glutamate <=> L-Methionine + 2-Oxoglutarate (R07396, EC 2.6.1.57). Catalysed by aromatic-amino-acid transaminase: PAE61_10645.
  S-Adenosyl-L-homocysteine => S-Ribosyl-L-homocysteine. S-Adenosyl-L-homocysteine + H2O <=> S-Ribosyl-L-homocysteine + Adenine (R00194, EC 3.2.2.9). Catalysed by adenosylhomocysteine nucleosidase: PAE61_13285.
  L-Serine <=> O-Acetyl-L-serine. L-Serine + Acetyl-CoA <=> O-Acetyl-L-serine + CoA (R00586, EC 2.3.1.30). Catalysed by serine O-acetyltransferase: cysE (PAE61_08020).
  Methanethiol => L-Methionine. O-Acetyl-L-homoserine + Methanethiol <=> L-Methionine + Acetate (R00651, EC 2.5.1.49). Catalysed by O-acetylhomoserine (thiol)-lyase: PAE61_11970.
  L-Homoserine => O-Acetyl-L-homoserine. Acetyl-CoA + L-Homoserine <=> CoA + O-Acetyl-L-homoserine (R01776, EC 2.3.1.31). Catalysed by homoserine O-succinyltransferase/O-acetyltransferase: metA.
  O-Acetyl-L-homoserine => L-Homocysteine. O-Acetyl-L-homoserine + Hydrogen sulfide <=> L-Homocysteine + Acetate (R01287, EC 2.5.1.49). Catalysed by O-acetylhomoserine (thiol)-lyase: PAE61_11970.
  O-Acetyl-L-homoserine => L-Homocysteine. O-Acetyl-L-homoserine + Thiosulfate + Thioredoxin + H+ <=> L-Homocysteine + Sulfite + Thioredoxin disulfide + Acetate (R02026). Catalysed by O-acetylhomoserine (thiol)-lyase: PAE61_11970.
  2-Oxobutanoate <=> (S)-2-Aminobutanoate. (S)-2-Aminobutanoate + 2-Oxoglutarate <=> 2-Oxobutanoate + L-Glutamate (R10991, EC 2.6.1.42). Catalysed by branched-chain amino acid aminotransferase: PAE61_13100.
  (S)-2-Aminobutanoate => gamma-L-Glutamyl-L-2-aminobutyrate. ATP + L-Glutamate + (S)-2-Aminobutanoate <=> ADP + Orthophosphate + gamma-L-Glutamyl-L-2-aminobutyrate (R10993, EC 6.3.2.2). Catalysed by glutamate---cysteine ligase: PAE61_02495.
  O-Succinyl-L-homoserine => L-Homocysteine. O-Succinyl-L-homoserine + Hydrogen sulfide <=> L-Homocysteine + Succinate (R01288, EC 2.5.1.-). Catalysed by O-succinylhomoserine sulfhydrylase: metZ (PAE61_12400).
  L-Cysteine <=> Pyruvate. L-Cysteine + H2O <=> Hydrogen sulfide + Pyruvate + Ammonia (R00782, EC 4.4.1.13). Catalysed by cysteine-S-conjugate beta-lyase: PAE61_02460.
  3-Sulfino-L-alanine => 3-Sulfinylpyruvate. 3-Sulfino-L-alanine + 2-Oxoglutarate <=> 3-Sulfinylpyruvate + L-Glutamate (R02619, EC 2.6.1.1). Catalysed by aspartate aminotransferase: PAE61_06110.
  Mercaptopyruvate => Pyruvate. Mercaptopyruvate + Thioredoxin <=> Hydrogen sulfide + Pyruvate + Thioredoxin disulfide (R03105, EC 2.8.1.2). Catalysed by thiosulfate/3-mercaptopyruvate sulfurtransferase: sseA (PAE61_10650).
  L-Cysteine <=> Mercaptopyruvate. L-Cysteine + 2-Oxoglutarate <=> Mercaptopyruvate + Glutamate (R00896, EC 2.6.1.1). Catalysed by aspartate aminotransferase: PAE61_06110.
  L-Cysteate <=> 3-Sulfopyruvate. L-Cysteate + 2-Oxoglutarate <=> 3-Sulfopyruvate + L-Glutamate (R02433, EC 2.6.1.1). Catalysed by aspartate aminotransferase: PAE61_06110.
  L-Cystine => Thiocysteine. L-Cystine + H2O <=> Pyruvate + Ammonia + Thiocysteine (R02408, EC 4.4.1.13). Catalysed by cysteine-S-conjugate beta-lyase: PAE61_02460.
  L-Serine => Dehydroalanine. L-Serine <=> Dehydroalanine + H2O (R00590, EC 4.3.1.17). Catalysed by L-serine dehydratase: PAE61_08560.
  O-Phospho-L-serine <=> 3-Phosphonooxypyruvate. O-Phospho-L-serine + 2-Oxoglutarate <=> 3-Phosphonooxypyruvate + L-Glutamate (R04173, EC 2.6.1.52). Catalysed by phosphoserine aminotransferase: PAE61_01935.
  3-Phosphonooxypyruvate <=> 3-Phospho-D-glycerate. 3-Phospho-D-glycerate + NAD+ <=> 3-Phosphonooxypyruvate + NADH + H+ (R01513, EC 1.1.1.95). Catalysed by D-3-phosphoglycerate dehydrogenase / 2-oxoglutarate reductase: serA (PAE61_01930), PAE61_05005.
  (2R)-3-Sulfolactate <=> 3-Sulfopyruvate. (2R)-3-Sulfolactate + NAD+ <=> 3-Sulfopyruvate + NADH + H+ (R07136, EC 1.1.1.37). Catalysed by malate dehydrogenase: mdh (PAE61_12085).

Other genes on the map:
  PAE61_09115: cysteine synthase

Modules complete in this genome:
  Cysteine biosynthesis, serine => cysteine (M00021)
